DTMP biosynthesis via salvage pathway in Pseudoduganella lutea

Class: Pyrimidine metabolism. Proteins placed by automatic annotation (unreviewed entries).

Sub-pathway: dTMP from thymine
Step 1 of 2: thymidine phosphorylase (EC 2.4.2.4); pyrimidine-nucleoside phosphorylase (EC 2.4.2.2). Genes: deoA (EWM63_07840, A0A4P6KUW1)
  thymidine + phosphate = 2-deoxy-alpha-D-ribose 1-phosphate + thymine [RHEA:16037]
